Ectoine biosynthesis in Alteribacillus persepolensis

Class: Amine and polyamine biosynthesis. Proteins placed by automatic annotation (unreviewed entries).

Sub-pathway: L-ectoine from L-aspartate 4-semialdehyde
Step 1 of 3: diaminobutyrate--2-oxoglutarate transaminase (EC 2.6.1.76). Genes: SAMN05192534_105134 (A0A1G8CC80)
  L-2,4-diaminobutanoate + 2-oxoglutarate = L-aspartate 4-semialdehyde + L-glutamate [RHEA:11160]
Step 2 of 3: diaminobutyrate acetyltransferase (EC 2.3.1.178). Genes: ectA (SAMN05192534_105135, A0A1G8CCC1)
  L-2,4-diaminobutanoate + acetyl-CoA = (2S)-4-acetamido-2-aminobutanoate + CoA + H(+) [RHEA:16901]
Step 3 of 3: ectoine synthase (EC 4.2.1.108). Genes: ectC (SAMN05192534_105133, A0A1G8CC55)
  (2S)-4-acetamido-2-aminobutanoate = L-ectoine + H2O [RHEA:17281]
